Protein biosynthesis > ribosome biogenesis > ribosome assembly > ribosomal protein arginine N-methyltransferase (PRMT3)
Saccharum spontaneum, MapMan bin assignment (PLAZA 5.0)

Identifier: 17.1.4.1
Parent bin: Protein biosynthesis > ribosome biogenesis > ribosome assembly

Genes assigned to this bin (3):
- Sspon.02G0018150-2B
- Sspon.02G0018150-1T
- Sspon.02G0018150-1A
